Phenylalanine, tyrosine and tryptophan biosynthesis in Flavobacterium frigidarium
Subsystem of Flavobacterium_frigidarium_S26_bc22_testmultiplegenomes (TheMEMOLab/SalmonMicrobialGenomeAtlas_SMGA), a genome-scale metabolic model of Flavobacterium frigidarium. It holds 18 reactions and 16 genes.
The model file names no subsystems; reactions are grouped by the subsystem or pathway that their identifiers have in BiGG, VMH, KEGG or MetaCyc, so a group may be only a fragment of its pathway.

1. Phosphoenolpyruvate D erythrose 4 phosphate C 1 carboxyvinyltransferase phosphate hydrolysing 2 carboxy 2 oxoethyl forming (R_rxn01332), EC 2.5.1.54, 4.1.2.15
   H2O + Phosphoenolpyruvate + D-Erythrose 4-phosphate → Phosphate + 2-Dehydro-3-deoxy-D-arabino-heptonate 7-phosphate  (cytosol)
   Genes: Flavobacterium_frigidarium_S26_bc22__testmultiplegenomes.RAST.CDS.1212

2. 2 Dehydro 3 deoxy D arabino heptonate 7 phosphate phosphate lyase cyclyzing (R_rxn02212), EC 4.2.3.4
   2-Dehydro-3-deoxy-D-arabino-heptonate 7-phosphate → Phosphate + 3-Dehydroquinate  (cytosol)
   Genes: Flavobacterium_frigidarium_S26_bc22__testmultiplegenomes.RAST.CDS.3289

3. 3 Dehydroquinate hydro lyase (R_rxn02213), EC 4.2.1.10
   3-Dehydroquinate → H2O + 3-Dehydroshikimate  (cytosol)
   Genes: Flavobacterium_frigidarium_S26_bc22__testmultiplegenomes.RAST.CDS.932

4. Shikimate NADP plus 3 oxidoreductase (R_rxn01740), EC 1.1.1.25, 1.1.1.282
   Nicotinamide adenine dinucleotide phosphate + Shikimate ⇌ H+ + Nicotinamide adenine dinucleotide phosphate - reduced + 3-Dehydroshikimate  (cytosol)
   Genes: Flavobacterium_frigidarium_S26_bc22__testmultiplegenomes.RAST.CDS.2760

5. ATP shikimate 3 phosphotransferase (R_rxn01739), EC 2.7.1.71
   ATP + Shikimate → H+ + ADP + Shikimate 5-phosphate  (cytosol)
   Genes: Flavobacterium_frigidarium_S26_bc22__testmultiplegenomes.RAST.CDS.870

6. Phosphoenolpyruvate 3 phosphoshikimate 5 O 1 carboxyvinyl transferase (R_rxn02476), EC 2.5.1.19
   Phosphoenolpyruvate + Shikimate 5-phosphate ⇌ Phosphate + 5-O-(1-Carboxyvinyl)-3-phosphoshikimate  (cytosol)
   Genes: Flavobacterium_frigidarium_S26_bc22__testmultiplegenomes.RAST.CDS.1204

7. 5 O 1 Carboxyvinyl 3 phosphoshikimate phosphate lyase chorismate forming (R_rxn01255), EC 4.2.3.5
   5-O-(1-Carboxyvinyl)-3-phosphoshikimate → Phosphate + Chorismate  (cytosol)
   Genes: Flavobacterium_frigidarium_S26_bc22__testmultiplegenomes.RAST.CDS.397

8. chorismate pyruvate lyase amino accepting anthranilate forming (R_rxn00726), EC 4.1.3.27
   Ammonium + Chorismate → H2O + H+ + Pyruvate + Anthranilate  (cytosol)
   Genes: Flavobacterium_frigidarium_S26_bc22__testmultiplegenomes.RAST.CDS.2919 and Flavobacterium_frigidarium_S26_bc22__testmultiplegenomes.RAST.CDS.2920

9. N 5 Phospho D ribosylanthranilate pyrophosphate phosphoribosyl transferase (R_rxn00791), EC 2.4.2.18
   5-Phospho-alpha-D-ribose 1-diphosphate + Anthranilate → H+ + Diphosphate + N-(5-Phospho-D-ribosyl)anthranilate  (cytosol)
   Genes: Flavobacterium_frigidarium_S26_bc22__testmultiplegenomes.RAST.CDS.2918

10. N 5 Phospho beta D ribosylanthranilate ketol isomerase (R_rxn02508), EC 5.3.1.24
   N-(5-Phospho-D-ribosyl)anthranilate ⇌ 1-(2-Carboxyphenylamino)-1-deoxy-D-ribulose 5-phosphate  (cytosol)
   Genes: Flavobacterium_frigidarium_S26_bc22__testmultiplegenomes.RAST.CDS.2915

11. 1 2 Carboxyphenylamino 1 deoxy D ribulose 5 phosphate carboxy lyasecyclizing (R_rxn02507), EC 4.1.1.48
   H+ + 1-(2-Carboxyphenylamino)-1-deoxy-D-ribulose 5-phosphate → H2O + CO2 + C'-(3-Indolyl)-glycerol 3-phosphate  (cytosol)
   Genes: Flavobacterium_frigidarium_S26_bc22__testmultiplegenomes.RAST.CDS.2916

12. 1S 2R 1 C indol 3 ylglycerol 3 phosphate D glyceraldehyde 3 phosphate lyase (R_rxn01682), EC 4.1.2.8, 4.2.1.20
   C'-(3-Indolyl)-glycerol 3-phosphate ⇌ Indole + Glyceraldehyde 3-phosphate  (cytosol)
   Genes: Flavobacterium_frigidarium_S26_bc22__testmultiplegenomes.RAST.CDS.2914 and Flavobacterium_frigidarium_S26_bc22__testmultiplegenomes.RAST.CDS.2912

13. L serine hydro lyase adding indole L tryptophan forming (R_rxn00474), EC 4.2.1.122, 4.2.1.20
   L-Serine + Indole → H2O + L-Tryptophan  (cytosol)
   Genes: Flavobacterium_frigidarium_S26_bc22__testmultiplegenomes.RAST.CDS.2914 and Flavobacterium_frigidarium_S26_bc22__testmultiplegenomes.RAST.CDS.2912

14. Chorismate pyruvate lyase amino accepting (R_rxn00727), EC 4.1.3.27
   L-Glutamine + Chorismate → H+ + Pyruvate + L-Glutamate + Anthranilate  (cytosol)
   Genes: Flavobacterium_frigidarium_S26_bc22__testmultiplegenomes.RAST.CDS.2919 and Flavobacterium_frigidarium_S26_bc22__testmultiplegenomes.RAST.CDS.2920

15. Chorismate pyruvatemutase (R_rxn01256), EC 5.4.99.5
   Chorismate → Prephenate  (cytosol)
   Genes: Flavobacterium_frigidarium_S26_bc22__testmultiplegenomes.RAST.CDS.1212 or Flavobacterium_frigidarium_S26_bc22__testmultiplegenomes.RAST.CDS.1215

16. prephenate hydro lyase decarboxylating phenylpyruvate forming (R_rxn01000), EC 4.2.1.51, 4.2.1.91
   H+ + Prephenate → H2O + CO2 + Phenylpyruvate  (cytosol)
   Genes: Flavobacterium_frigidarium_S26_bc22__testmultiplegenomes.RAST.CDS.1212 or Flavobacterium_frigidarium_S26_bc22__testmultiplegenomes.RAST.CDS.1215

17. Prephenate NAD plus oxidoreductasedecarboxylating (R_rxn01268), EC 1.3.1.12
   Nicotinamide adenine dinucleotide + Prephenate → CO2 + Nicotinamide adenine dinucleotide - reduced + 3-(4-Hydroxyphenyl)pyruvate  (cytosol)
   Genes: Flavobacterium_frigidarium_S26_bc22__testmultiplegenomes.RAST.CDS.1213 or Flavobacterium_frigidarium_S26_bc22__testmultiplegenomes.RAST.CDS.1204

18. Prephenate NADP plus oxidoreductasedecarboxylating (R_rxn01269), EC 1.3.1.13
   Nicotinamide adenine dinucleotide phosphate + Prephenate → CO2 + Nicotinamide adenine dinucleotide phosphate - reduced + 3-(4-Hydroxyphenyl)pyruvate  (cytosol)
   Genes: Flavobacterium_frigidarium_S26_bc22__testmultiplegenomes.RAST.CDS.1213

Genes: Flavobacterium_frigidarium_S26_bc22__testmultiplegenomes.RAST.CDS.2914, Flavobacterium_frigidarium_S26_bc22__testmultiplegenomes.RAST.CDS.2912, Flavobacterium_frigidarium_S26_bc22__testmultiplegenomes.RAST.CDS.2919, Flavobacterium_frigidarium_S26_bc22__testmultiplegenomes.RAST.CDS.2920, Flavobacterium_frigidarium_S26_bc22__testmultiplegenomes.RAST.CDS.2918, Flavobacterium_frigidarium_S26_bc22__testmultiplegenomes.RAST.CDS.1212, Flavobacterium_frigidarium_S26_bc22__testmultiplegenomes.RAST.CDS.1215, Flavobacterium_frigidarium_S26_bc22__testmultiplegenomes.RAST.CDS.397, Flavobacterium_frigidarium_S26_bc22__testmultiplegenomes.RAST.CDS.1213, Flavobacterium_frigidarium_S26_bc22__testmultiplegenomes.RAST.CDS.1204, Flavobacterium_frigidarium_S26_bc22__testmultiplegenomes.RAST.CDS.870, Flavobacterium_frigidarium_S26_bc22__testmultiplegenomes.RAST.CDS.2760, Flavobacterium_frigidarium_S26_bc22__testmultiplegenomes.RAST.CDS.3289, Flavobacterium_frigidarium_S26_bc22__testmultiplegenomes.RAST.CDS.932, Flavobacterium_frigidarium_S26_bc22__testmultiplegenomes.RAST.CDS.2916, Flavobacterium_frigidarium_S26_bc22__testmultiplegenomes.RAST.CDS.2915